A KEGG organism pathway
Organism: Sciurus vulgaris (Eurasian red squirrel)
The steps and any description are KEGG's general ones. This genome's genes are matched to them by orthology.
Only part of this genome's gene assignments is listed here.

Reactions
- Naphthalene => (1S,2R)-Naphthalene 1,2-oxide + (1R,2S)-Naphthalene 1,2-oxide. Naphthalene + NADPH + Oxygen + H+ <=> (1R,2S)-Naphthalene 1,2-oxide + NADP+ + H2O (R07000, EC 1.14.14.1). Catalysed by cytochrome P450 family 1 subfamily A1: CYP1A1 (306654089); cytochrome P450 family 1 subfamily A2: CYP1A2 (306654090).
- (1R,2S)-Naphthalene 1,2-oxide => (1R)-Hydroxy-(2R)-glutathionyl-1,2-dihydronaphthalene. (1R,2S)-Naphthalene 1,2-oxide + Glutathione <=> (1R)-Hydroxy-(2R)-glutathionyl-1,2-dihydronaphthalene (R07002, EC 2.5.1.18). Catalysed by prostaglandin-H2 D-isomerase / glutathione transferase: HPGDS (306670174).
- (1R,2S)-Naphthalene 1,2-oxide => 1,2-Dihydronaphthalene-1,2-diol. (1R,2S)-Naphthalene 1,2-oxide + H2O <=> 1,2-Dihydronaphthalene-1,2-diol (R07013, EC 3.3.2.9). Catalysed by microsomal epoxide hydrolase: EPHX1 (306641552).
- (1S,2R)-Naphthalene 1,2-oxide => (1R)-Glutathionyl-(2R)-hydroxy-1,2-dihydronaphthalene. (1S,2R)-Naphthalene 1,2-oxide + Glutathione <=> (1R)-Glutathionyl-(2R)-hydroxy-1,2-dihydronaphthalene (R07003, EC 2.5.1.18). Catalysed by prostaglandin-H2 D-isomerase / glutathione transferase: HPGDS.
- (1S,2R)-Naphthalene 1,2-oxide => (1S)-Hydroxy-(2S)-glutathionyl-1,2-dihydronaphthalene. (1S,2R)-Naphthalene 1,2-oxide + Glutathione <=> (1S)-Hydroxy-(2S)-glutathionyl-1,2-dihydronaphthalene (R07004, EC 2.5.1.18). Catalysed by prostaglandin-H2 D-isomerase / glutathione transferase: HPGDS.
- (1S,2R)-Naphthalene 1,2-oxide => 1,2-Dihydronaphthalene-1,2-diol. (1S,2R)-Naphthalene 1,2-oxide + H2O <=> 1,2-Dihydronaphthalene-1,2-diol (R07014, EC 3.3.2.9). Catalysed by microsomal epoxide hydrolase: EPHX1.
- Naphthalene => (1S,2R)-Naphthalene 1,2-oxide + (1R,2S)-Naphthalene 1,2-oxide. Naphthalene + NADPH + Oxygen + H+ <=> (1S,2R)-Naphthalene 1,2-oxide + NADP+ + H2O (R07001, EC 1.14.14.1). Catalysed by cytochrome P450 family 1 subfamily A1: CYP1A1; cytochrome P450 family 1 subfamily A2: CYP1A2.
- 1-Nitronaphthalene => 1-Nitronaphthalene-5,6-oxide + 1-Nitronaphthalene-7,8-oxide. 1-Nitronaphthalene + NADPH + Oxygen + H+ <=> 1-Nitronaphthalene-7,8-oxide + NADP+ + H2O (R07021, EC 1.14.14.1). Catalysed by cytochrome P450 family 1 subfamily A1: CYP1A1; cytochrome P450 family 1 subfamily A2: CYP1A2.
- 1-Nitronaphthalene-7,8-oxide => 1-Nitro-7-hydroxy-8-glutathionyl-7,8-dihydronaphthalene. 1-Nitronaphthalene-7,8-oxide + Glutathione <=> 1-Nitro-7-hydroxy-8-glutathionyl-7,8-dihydronaphthalene (R07023, EC 2.5.1.18). Catalysed by prostaglandin-H2 D-isomerase / glutathione transferase: HPGDS.
- 1-Nitronaphthalene-7,8-oxide => 1-Nitro-7-glutathionyl-8-hydroxy-7,8-dihydronaphthalene. 1-Nitronaphthalene-7,8-oxide + Glutathione <=> 1-Nitro-7-glutathionyl-8-hydroxy-7,8-dihydronaphthalene (R07024, EC 2.5.1.18). Catalysed by prostaglandin-H2 D-isomerase / glutathione transferase: HPGDS.
- 1-Nitronaphthalene-5,6-oxide => 1-Nitro-5-hydroxy-6-glutathionyl-5,6-dihydronaphthalene. 1-Nitronaphthalene-5,6-oxide + Glutathione <=> 1-Nitro-5-hydroxy-6-glutathionyl-5,6-dihydronaphthalene (R07025, EC 2.5.1.18). Catalysed by prostaglandin-H2 D-isomerase / glutathione transferase: HPGDS.
- 1-Nitronaphthalene-5,6-oxide => 1-Nitro-5-glutathionyl-6-hydroxy-5,6-dihydronaphthalene. 1-Nitronaphthalene-5,6-oxide + Glutathione <=> 1-Nitro-5-glutathionyl-6-hydroxy-5,6-dihydronaphthalene (R07026, EC 2.5.1.18). Catalysed by prostaglandin-H2 D-isomerase / glutathione transferase: HPGDS.
- 1-Nitronaphthalene-5,6-oxide => 1-Nitro-5,6-dihydroxy-dihydronaphthalene. 1-Nitronaphthalene-5,6-oxide + H2O <=> 1-Nitro-5,6-dihydroxy-dihydronaphthalene (R07027, EC 3.3.2.9). Catalysed by microsomal epoxide hydrolase: EPHX1.
- 1-Nitronaphthalene => 1-Nitronaphthalene-5,6-oxide + 1-Nitronaphthalene-7,8-oxide. 1-Nitronaphthalene + NADPH + Oxygen + H+ <=> 1-Nitronaphthalene-5,6-oxide + NADP+ + H2O (R07022, EC 1.14.14.1). Catalysed by cytochrome P450 family 1 subfamily A1: CYP1A1; cytochrome P450 family 1 subfamily A2: CYP1A2.
- Bromobenzene-3,4-oxide => 3,4-Dihydro-3-hydroxy-4-S-glutathionyl bromobenzene. Bromobenzene-3,4-oxide + Glutathione <=> 3,4-Dihydro-3-hydroxy-4-S-glutathionyl bromobenzene (R07069, EC 2.5.1.18). Catalysed by prostaglandin-H2 D-isomerase / glutathione transferase: HPGDS.
- Bromobenzene-3,4-oxide => Bromobenzene-3,4-dihydrodiol. Bromobenzene-3,4-oxide + H2O <=> Bromobenzene-3,4-dihydrodiol (R07071, EC 3.3.2.9). Catalysed by microsomal epoxide hydrolase: EPHX1.
- Bromobenzene-2,3-oxide => 2,3-Dihydro-2-S-glutathionyl-3-hydroxy bromobenzene. Bromobenzene-2,3-oxide + Glutathione <=> 2,3-Dihydro-2-S-glutathionyl-3-hydroxy bromobenzene (R07070, EC 2.5.1.18). Catalysed by prostaglandin-H2 D-isomerase / glutathione transferase: HPGDS.
- Bromobenzene-2,3-oxide => Bromobenzene-2,3-dihydrodiol. Bromobenzene-2,3-oxide + H2O <=> Bromobenzene-2,3-dihydrodiol (R07072, EC 3.3.2.9). Catalysed by microsomal epoxide hydrolase: EPHX1.
- Benzo[a]pyrene => Benzo[a]pyrene-4,5-oxide + Benzo[a]pyrene-9,10-oxide + Benzo[a]pyrene-7,8-oxide. Benzo[a]pyrene + NADPH + Oxygen + H+ <=> Benzo[a]pyrene-9,10-oxide + NADP+ + H2O (R07079, EC 1.14.14.1). Catalysed by cytochrome P450 family 1 subfamily A1: CYP1A1; cytochrome P450 family 1 subfamily B1: CYP1B1 (306644018).
- Benzo[a]pyrene-7,8-oxide => Benzo[a]pyrene-7,8-dihydrodiol. Benzo[a]pyrene-7,8-oxide + H2O <=> Benzo[a]pyrene-7,8-dihydrodiol (R07082, EC 3.3.2.9). Catalysed by microsomal epoxide hydrolase: EPHX1.
- Benzo[a]pyrene-7,8-dihydrodiol => 7,8-Dihydro-7-hydroxy-8-S-glutathionyl-benzo[a]pyrene. Benzo[a]pyrene-7,8-dihydrodiol + Glutathione <=> 7,8-Dihydro-7-hydroxy-8-S-glutathionyl-benzo[a]pyrene + H2O (R07084, EC 2.5.1.18). Catalysed by prostaglandin-H2 D-isomerase / glutathione transferase: HPGDS.
- Benzo[a]pyrene-7,8-dihydrodiol => Benzo[a]pyrene-7,8-dihydrodiol-9,10-oxide. Benzo[a]pyrene-7,8-dihydrodiol + NADPH + Oxygen + H+ <=> Benzo[a]pyrene-7,8-dihydrodiol-9,10-oxide + NADP+ + H2O (R07085, EC 1.14.14.1). Catalysed by cytochrome P450 family 1 subfamily A1: CYP1A1; cytochrome P450 family 1 subfamily B1: CYP1B1.
- 9-Hydroxybenzo[a]pyrene => 9-Hydroxybenzo[a]pyrene-4,5-oxide. 9-Hydroxybenzo[a]pyrene + NADPH + Oxygen + H+ <=> 9-Hydroxybenzo[a]pyrene-4,5-oxide + NADP+ + H2O (R07087, EC 1.14.14.1). Catalysed by cytochrome P450 family 1 subfamily A1: CYP1A1; cytochrome P450 family 1 subfamily B1: CYP1B1.
- Benzo[a]pyrene-4,5-oxide => 4,5-Dihydro-4-hydroxy-5-S-glutathionyl-benzo[a]pyrene. Benzo[a]pyrene-4,5-oxide + Glutathione <=> 4,5-Dihydro-4-hydroxy-5-S-glutathionyl-benzo[a]pyrene (R07083, EC 2.5.1.18). Catalysed by prostaglandin-H2 D-isomerase / glutathione transferase: HPGDS.
- Benzo[a]pyrene => Benzo[a]pyrene-4,5-oxide + Benzo[a]pyrene-9,10-oxide + Benzo[a]pyrene-7,8-oxide. Benzo[a]pyrene + NADPH + Oxygen + H+ <=> Benzo[a]pyrene-7,8-oxide + NADP+ + H2O (R07080, EC 1.14.14.1). Catalysed by cytochrome P450 family 1 subfamily A1: CYP1A1; cytochrome P450 family 1 subfamily B1: CYP1B1.
- Benzo[a]pyrene => Benzo[a]pyrene-4,5-oxide + Benzo[a]pyrene-9,10-oxide + Benzo[a]pyrene-7,8-oxide. Benzo[a]pyrene + NADPH + Oxygen + H+ <=> Benzo[a]pyrene-4,5-oxide + NADP+ + H2O (R07081, EC 1.14.14.1). Catalysed by cytochrome P450 family 1 subfamily A1: CYP1A1; cytochrome P450 family 1 subfamily B1: CYP1B1.
- 2,2-Dichloroacetaldehyde => S-(2,2-Dichloro-1-hydroxy)ethyl glutathione. 2,2-Dichloroacetaldehyde + Glutathione <=> S-(2,2-Dichloro-1-hydroxy)ethyl glutathione (R07091, EC 2.5.1.18). Catalysed by prostaglandin-H2 D-isomerase / glutathione transferase: HPGDS.
- 1,1-Dichloroethylene epoxide => 2-(S-Glutathionyl)acetyl chloride. 1,1-Dichloroethylene epoxide + Glutathione <=> 2-(S-Glutathionyl)acetyl chloride + Hydrochloric acid (R07092, EC 2.5.1.18). Catalysed by prostaglandin-H2 D-isomerase / glutathione transferase: HPGDS.
- 2-(S-Glutathionyl)acetyl chloride => 2-(S-Glutathionyl)acetyl glutathione. 2-(S-Glutathionyl)acetyl chloride + Glutathione <=> 2-(S-Glutathionyl)acetyl glutathione + Hydrochloric acid (R07094, EC 2.5.1.18). Catalysed by prostaglandin-H2 D-isomerase / glutathione transferase: HPGDS.
- Chloroacetyl chloride => S-(2-Chloroacetyl)glutathione. Chloroacetyl chloride + Glutathione <=> S-(2-Chloroacetyl)glutathione + Hydrochloric acid (R07093, EC 2.5.1.18). Catalysed by prostaglandin-H2 D-isomerase / glutathione transferase: HPGDS.
- Trichloroethene => TCE epoxide. Trichloroethene + NADPH + Oxygen + H+ <=> TCE epoxide + NADP+ + H2O (R07098, EC 1.14.14.1). Catalysed by cytochrome P450 family 1 subfamily A1: CYP1A1; cytochrome P450 family 1 subfamily A2: CYP1A2.
- Trichloroethene <=> Chloral. Trichloroethene + NADPH + Oxygen + H+ <=> Chloral + NADP+ + H2O (R07099, EC 1.14.14.1). Catalysed by cytochrome P450 family 1 subfamily A1: CYP1A1; cytochrome P450 family 1 subfamily A2: CYP1A2.
- Trichloroethene => S-(1,2-Dichlorovinyl)glutathione. Trichloroethene + Glutathione <=> S-(1,2-Dichlorovinyl)glutathione + Hydrochloric acid (R07100, EC 2.5.1.18). Catalysed by prostaglandin-H2 D-isomerase / glutathione transferase: HPGDS.
- 2-Bromoacetaldehyde => S-(Formylmethyl)glutathione. 2-Bromoacetaldehyde + Glutathione <=> S-(Formylmethyl)glutathione + Hydrobromic acid (R07116, EC 2.5.1.18). Catalysed by prostaglandin-H2 D-isomerase / glutathione transferase: HPGDS.
- 1,2-Dibromoethane => Glutathione episulfonium ion. 1,2-Dibromoethane + Glutathione + H+ <=> Glutathione episulfonium ion + 2 Hydrobromic acid (R07113, EC 2.5.1.18). Catalysed by prostaglandin-H2 D-isomerase / glutathione transferase: HPGDS.
- Aflatoxin B1 => Aflatoxin M1. Aflatoxin B1 + Oxygen + NADPH + H+ <=> Aflatoxin M1 + H2O + NADP+ (R09405, EC 1.14.14.1). Catalysed by cytochrome P450 family 1 subfamily A2: CYP1A2.
- Aflatoxin B1 => Aflatoxin B1-endo-8,9-epoxide. Aflatoxin B1 + Oxygen + NADPH + H+ <=> Aflatoxin B1-endo-8,9-epoxide + H2O + NADP+ (R09407, EC 1.14.14.1). Catalysed by cytochrome P450 family 1 subfamily A2: CYP1A2.
- Aflatoxin B1 => Aflatoxin B1-exo-8,9-epoxide. Aflatoxin B1 + Oxygen + NADPH + H+ <=> Aflatoxin B1-exo-8,9-epoxide + H2O + NADP+ (R09408, EC 1.14.14.1). Catalysed by cytochrome P450 family 1 subfamily A2: CYP1A2.
- Aflatoxin B1-exo-8,9-epoxide => Aflatoxin B1exo-8,9-epoxide-GSH. Aflatoxin B1-exo-8,9-epoxide + Glutathione <=> Aflatoxin B1exo-8,9-epoxide-GSH (R09409, EC 2.5.1.18). Catalysed by prostaglandin-H2 D-isomerase / glutathione transferase: HPGDS.
- Aflatoxin B1-exo-8,9-epoxide => Aflatoxin B1 diol. Aflatoxin B1-exo-8,9-epoxide + H2O <=> Aflatoxin B1 diol (R09410, EC 3.3.2.9). Catalysed by microsomal epoxide hydrolase: EPHX1.
- 7,12-Dimethylbenz[a]anthracene => 1a,11b-Dihydro-4,9-dimethylbenz[a]anthra[3,4-b]oxirene. 7,12-Dimethylbenz[a]anthracene + Oxygen + NADPH + H+ <=> 1a,11b-Dihydro-4,9-dimethylbenz[a]anthra[3,4-b]oxirene + H2O + NADP+ (R09416, EC 1.14.14.1). Catalysed by cytochrome P450 family 1 subfamily B1: CYP1B1.
- 1a,11b-Dihydro-4,9-dimethylbenz[a]anthra[3,4-b]oxirene => trans-3,4-Dihydro-3,4-dihydroxy-7,12-dimethylbenz[a]anthracene. 1a,11b-Dihydro-4,9-dimethylbenz[a]anthra[3,4-b]oxirene + H2O <=> trans-3,4-Dihydro-3,4-dihydroxy-7,12-dimethylbenz[a]anthracene (R09417, EC 3.3.2.9). Catalysed by microsomal epoxide hydrolase: EPHX1.
- trans-3,4-Dihydro-3,4-dihydroxy-7,12-dimethylbenz[a]anthracene => (1aalpha,2beta,3alpha,11calpha)-1a,2,3,11c-Tetrahydro-6,11-dimethylbenzo[6,7]phenanthro[3,4-b]oxirene-2,3-diol. trans-3,4-Dihydro-3,4-dihydroxy-7,12-dimethylbenz[a]anthracene + Oxygen + NADPH + H+ <=> (1aalpha,2beta,3alpha,11calpha)-1a,2,3,11c-Tetrahydro-6,11-dimethylbenzo[6,7]phenanthro[3,4-b]oxirene-2,3-diol + H2O + NADP+ (R09418, EC 1.14.14.1). Catalysed by cytochrome P450 family 1 subfamily A1: CYP1A1; cytochrome P450 family 1 subfamily B1: CYP1B1.
- 4-(N-Nitrosomethylamino)-1-(3-pyridyl)-1-butanone => 4-(Methylnitrosamino)-1-(3-pyridyl)-1-butanol. 4-(N-Nitrosomethylamino)-1-(3-pyridyl)-1-butanone + NADPH + H+ <=> 4-(Methylnitrosamino)-1-(3-pyridyl)-1-butanol + NADP+ (R09420, EC 1.1.1.146, 1.1.1.184). Catalysed by carbonyl reductase 1: CBR1 (306670938); corticosteroid 11-beta-dehydrogenase isozyme 1: HSD11B1L (306647346).
- 4-(N-Nitrosomethylamino)-1-(3-pyridyl)-1-butanone => 4-Hydroxy-4-(methylnitrosoamino)-1-(3-pyridinyl)-1-butanone. 4-(N-Nitrosomethylamino)-1-(3-pyridyl)-1-butanone + Oxygen + NADPH + H+ <=> 4-Hydroxy-4-(methylnitrosoamino)-1-(3-pyridinyl)-1-butanone + H2O + NADP+ (R09423, EC 1.14.14.1). Catalysed by cytochrome P450 family 1 subfamily A1: CYP1A1.
- 7,12-Dimethylbenz[a]anthracene => 7,12-Dimethylbenz[a]anthracene 5,6-oxide. 7,12-Dimethylbenz[a]anthracene + Oxygen + NADPH + H+ <=> 7,12-Dimethylbenz[a]anthracene 5,6-oxide + H2O + NADP+ (R09442, EC 1.14.14.1). Catalysed by cytochrome P450 family 1 subfamily A1: CYP1A1; cytochrome P450 family 1 subfamily B1: CYP1B1.
- 7,12-Dimethylbenz[a]anthracene 5,6-oxide => trans-5,6-Dihydro-5,6-dihydroxy-7,12-dimethylbenz[a]anthracene. 7,12-Dimethylbenz[a]anthracene 5,6-oxide + H2O <=> trans-5,6-Dihydro-5,6-dihydroxy-7,12-dimethylbenz[a]anthracene (R09443, EC 3.3.2.9). Catalysed by microsomal epoxide hydrolase: EPHX1.

Name of this pathway: Metabolism of xenobiotics by cytochrome P450 - Sciurus vulgaris (Eurasian red squirrel)
KEGG pathway svul00980
Class: Metabolism > Xenobiotics biodegradation and metabolism
